Fatty acid biosynthesis in Ogataea parapolymorpha DL-1

Class: Lipid metabolism. Proteins placed by automatic annotation (unreviewed entries).

Member: very-long-chain (3R)-3-hydroxyacyl-CoA dehydratase (EC 4.2.1.134). Genes: HPODL_02239 (W1QKT7)
  a very-long-chain (3R)-3-hydroxyacyl-CoA = a very-long-chain (2E)-enoyl-CoA + H2O [RHEA:45812]
Member: very-long-chain 3-oxoacyl-CoA reductase (EC 1.1.1.330). Genes: HPODL_05352 (W1Q794)
  a very-long-chain (3R)-3-hydroxyacyl-CoA + NADP(+) = a very-long-chain 3-oxoacyl-CoA + NADPH + H(+) [RHEA:48680]
Other members. Genes: HPODL_05172 (W1QIJ2)
